Organism: Rhinocladiella mackenziei CBS 650.93. Proteins placed by automatic annotation (unreviewed entries).

Sub-pathway: malonyl-CoA from acetyl-CoA
Step 1 of 1: biotin carboxylase (EC 6.3.4.14); acetyl-CoA carboxylase (EC 6.4.1.2). Genes: Z518_03775 (A0A0D2H5W7)
  N(6)-biotinyl-L-lysyl-[protein] + hydrogencarbonate + ATP = N(6)-carboxybiotinyl-L-lysyl-[protein] + ADP + phosphate + H(+) [RHEA:13501]
  hydrogencarbonate + acetyl-CoA + ATP = malonyl-CoA + ADP + phosphate + H(+) [RHEA:11308]

Pathway: malonyl-CoA biosynthesis (lipid metabolism) in Rhinocladiella mackenziei CBS 650.93.
